Peptidoglycan biosynthesis in Intestinirhabdus alba

Class: Cell wall biogenesis. Proteins placed by automatic annotation (unreviewed entries).

Member: D-alanine--D-alanine ligase (EC 6.3.2.4). Genes: ddlA (GJV78_08125, A0A6L6IJB3), ddl (GJV78_02310, A0A6L6IK69)
  2 D-alanine + ATP = D-alanyl-D-alanine + ADP + phosphate + H(+) [RHEA:11224]
Member: UDP-N-acetylmuramate dehydrogenase (EC 1.3.1.98). Genes: murB (GJV78_22260, A0A6L6ISG3)
  UDP-N-acetyl-alpha-D-muramate + NADP(+) = UDP-N-acetyl-3-O-(1-carboxyvinyl)-alpha-D-glucosamine + NADPH + H(+) [RHEA:12248]
Member: glutamate racemase (EC 5.1.1.3). Genes: murI (GJV78_11845, A0A6L6IQ85)
  L-glutamate = D-glutamate [RHEA:12813]
Member: UDP-N-acetylmuramoyl-L-alanine--D-glutamate ligase (EC 6.3.2.9). Genes: murD (GJV78_02290, A0A6L6IES5)
  UDP-N-acetyl-alpha-D-muramoyl-L-alanine + D-glutamate + ATP = UDP-N-acetyl-alpha-D-muramoyl-L-alanyl-D-glutamate + ADP + phosphate + H(+) [RHEA:16429]
Member: UDP-N-acetylglucosamine 1-carboxyvinyltransferase (EC 2.5.1.7). Genes: murA (GJV78_05275, A0A6L6IIC2)
  phosphoenolpyruvate + UDP-N-acetyl-alpha-D-glucosamine = UDP-N-acetyl-3-O-(1-carboxyvinyl)-alpha-D-glucosamine + phosphate [RHEA:18681]
Member: UDP-N-acetylmuramate--L-alanine ligase (EC 6.3.2.8). Genes: murC (GJV78_02305, A0A6L6IE45)
  UDP-N-acetyl-alpha-D-muramate + L-alanine + ATP = UDP-N-acetyl-alpha-D-muramoyl-L-alanine + ADP + phosphate + H(+) [RHEA:23372]
Member: UDP-N-acetylmuramoyl-L-alanyl-D-glutamate--2,6-diaminopimelate ligase (EC 6.3.2.13). Genes: murE (GJV78_02275, A0A6L6IHP4)
  UDP-N-acetyl-alpha-D-muramoyl-L-alanyl-D-glutamate + meso-2,6-diaminopimelate + ATP = UDP-N-acetyl-alpha-D-muramoyl-L-alanyl-gamma-D-glutamyl-meso-2,6-diaminopimelate + ADP + phosphate + H(+) [RHEA:23676]
Member: peptidoglycan glycosyltransferase (EC 2.4.99.28). Genes: mrdB (GJV78_01100, A0A6L6IE46), mrcB (GJV78_02555, A0A6L6IE98), mtgA (GJV78_05180, A0A6L6IHU3), ftsW (GJV78_02295, A0A6L6IJ63), pbpC (GJV78_06195, A0A6L6ILE0), mrcA (GJV78_15930, A0A6L6ILK0)
  [GlcNAc-(1->4)-Mur2Ac(oyl-L-Ala-gamma-D-Glu-L-Lys-D-Ala-D-Ala)](n)-di-trans,octa-cis-undecaprenyl diphosphate + beta-D-GlcNAc-(1->4)-Mur2Ac(oyl-L-Ala-gamma-D-Glu-L-Lys-D-Ala-D-Ala)-di-trans,octa-cis-undecaprenyl diphosphate = [GlcNAc-(1->4)-Mur2Ac(oyl-L-Ala-gamma-D-Glu-L-Lys-D-Ala-D-Ala)](n+1)-di-trans,octa-cis-undecaprenyl diphosphate + di-trans,octa-cis-undecaprenyl diphosphate + H(+) [RHEA:23708]
Member: UDP-N-acetylmuramoyl-tripeptide--D-alanyl-D-alanine ligase (EC 6.3.2.10). Genes: murF (GJV78_02280, A0A6L6IGS9)
  D-alanyl-D-alanine + UDP-N-acetyl-alpha-D-muramoyl-L-alanyl-gamma-D-glutamyl-meso-2,6-diaminopimelate + ATP = UDP-N-acetyl-alpha-D-muramoyl-L-alanyl-gamma-D-glutamyl-meso-2,6-diaminopimeloyl-D-alanyl-D-alanine + ADP + phosphate + H(+) [RHEA:28374]
Member: phospho-N-acetylmuramoyl-pentapeptide-transferase (EC 2.7.8.13). Genes: mraY (GJV78_02285, A0A6L6IHI0)
  UDP-N-acetyl-alpha-D-muramoyl-L-alanyl-gamma-D-glutamyl-meso-2,6-diaminopimeloyl-D-alanyl-D-alanine + di-trans,octa-cis-undecaprenyl phosphate = di-trans,octa-cis-undecaprenyl diphospho-N-acetyl-alpha-D-muramoyl-L-alanyl-D-glutamyl-meso-2,6-diaminopimeloyl-D-alanyl-D-alanine + UMP [RHEA:28386]
Member: undecaprenyldiphospho-muramoylpentapeptide beta-N-acetylglucosaminyltransferase (EC 2.4.1.227). Genes: murG (GJV78_02300, A0A6L6IEE8)
  di-trans,octa-cis-undecaprenyl diphospho-N-acetyl-alpha-D-muramoyl-L-alanyl-D-glutamyl-meso-2,6-diaminopimeloyl-D-alanyl-D-alanine + UDP-N-acetyl-alpha-D-glucosamine = di-trans,octa-cis-undecaprenyl diphospho-[N-acetyl-alpha-D-glucosaminyl-(1->4)]-N-acetyl-alpha-D-muramoyl-L-alanyl-D-glutamyl-meso-2,6-diaminopimeloyl-D-alanyl-D-alanine + UDP + H(+) [RHEA:31227]
Other members. Genes: dacA (GJV78_01090, A0A6L6IG59), ftsI (GJV78_02270, A0A6L6IGC3), mrdA (GJV78_01105, A0A6L6IIH6), GJV78_07595 (A0A6L6IKM4), ldtA (GJV78_14430, A0A6L6IKP0), GJV78_11805 (A0A6L6ILB1), ldtD (GJV78_10980, A0A6L6IMI8), ldtB (GJV78_15640, A0A6L6INZ2), murJ (GJV78_09925, A0A6L6IP60), dacD (GJV78_14185, A0A6L6IRE9), dacC (GJV78_15535, A0A6L6IS71)
